Clusters of the STRING functional association network
Organism: Dickeya dadantii

Mixed, incl. Inositol catabolic process, and Inositol phosphate metabolism: ydgJ (Predicted oxidoreductase); dkgB (Methylglyoxal reductase, acetol producing / 2,5-diketo-D-gluconic acid); ADM96968.1 (Hypothetical protein); ADM96969.1 (Predicted transcriptional regulator of the myo-inositol catabolism ope); ADM96970.1 (Protein involved in (DEPRECATED) molecular function unknown and (DEPRE); ADM96972.1 (Epi-inositol hydrolase); ADM96975.1 (Protein involved in (OBSOLETE) ATP-binding cassette (ABC) transporter ); ADM96976.1 (Protein involved in (DEPRECATED) molecular function unknown and (DEPRE); idhA (Myo-inositol 2-dehydrogenase); ADM96981.1 (Myo-inositol 2-dehydrogenase); ADM96982.1 (5-keto-2-deoxygluconokinase / uncharacterized domain protein); mocC (Inosose dehydratase); ADM96984.1 (Protein involved in carbohydrate catabolic process); ADM96985.1 (ISEch1 transposase); ADM98511.1 (Myo-inositol-1(or 4)-monophosphatase); suhB (Myo-inositol-1(or 4)-monophosphatase); ADM99493.1 (Sugar phosphate isomerase/epimerase); ADM99491.1 (Oxidoreductase); lffE (Protein involved in (DEPRECATED) molecular function unknown and (DEPRE); yegT (Nucleoside permease nupG); yqaA (Conserved inner membrane protein); yqaB (fructose-1-P and 6-phosphogluconate phosphatase); ADM99036.1 (Protein involved in (DEPRECATED) molecular function unknown and (DEPRE); ADM99037.1 (Probable methyltransferase); ADM99038.1 (Oxidoreductase); ADM99039.1 (Carbamoyl-phosphate synthase small chain); vioA (Nucleotide sugar transaminase); gltP (Proton glutamate symport protein); ydcF (Protein involved in (DEPRECATED) molecular function unknown and (DEPRE); ygjR (NAD-dependent oxidoreductase); ADM96986.1 (Protein involved in (DEPRECATED) molecular function unknown and (DEPRE)
Mixed, incl. Inositol catabolic process, and Inositol phosphate metabolism: ydgJ (Predicted oxidoreductase); dkgB (Methylglyoxal reductase, acetol producing / 2,5-diketo-D-gluconic acid); ADM96968.1 (Hypothetical protein); ADM96969.1 (Predicted transcriptional regulator of the myo-inositol catabolism ope); ADM96970.1 (Protein involved in (DEPRECATED) molecular function unknown and (DEPRE); ADM96972.1 (Epi-inositol hydrolase); ADM96975.1 (Protein involved in (OBSOLETE) ATP-binding cassette (ABC) transporter ); ADM96976.1 (Protein involved in (DEPRECATED) molecular function unknown and (DEPRE); idhA (Myo-inositol 2-dehydrogenase); ADM96981.1 (Myo-inositol 2-dehydrogenase); ADM96982.1 (5-keto-2-deoxygluconokinase / uncharacterized domain protein); mocC (Inosose dehydratase); ADM96984.1 (Protein involved in carbohydrate catabolic process); ADM96985.1 (ISEch1 transposase); ADM98511.1 (Myo-inositol-1(or 4)-monophosphatase); suhB (Myo-inositol-1(or 4)-monophosphatase); ADM99493.1 (Sugar phosphate isomerase/epimerase); ADM99491.1 (Oxidoreductase); lffE (Protein involved in (DEPRECATED) molecular function unknown and (DEPRE); yegT (Nucleoside permease nupG); ADM99036.1 (Protein involved in (DEPRECATED) molecular function unknown and (DEPRE); ADM99037.1 (Probable methyltransferase); ADM99038.1 (Oxidoreductase); ADM99039.1 (Carbamoyl-phosphate synthase small chain); vioA (Nucleotide sugar transaminase); ADM96986.1 (Protein involved in (DEPRECATED) molecular function unknown and (DEPRE)
Mixed, incl. Inositol catabolic process, and Inositol phosphate phosphatase activity: ydgJ (Predicted oxidoreductase); ADM96972.1 (Epi-inositol hydrolase); idhA (Myo-inositol 2-dehydrogenase); ADM96981.1 (Myo-inositol 2-dehydrogenase); ADM96982.1 (5-keto-2-deoxygluconokinase / uncharacterized domain protein); mocC (Inosose dehydratase); ADM96984.1 (Protein involved in carbohydrate catabolic process); ADM98511.1 (Myo-inositol-1(or 4)-monophosphatase); suhB (Myo-inositol-1(or 4)-monophosphatase); ADM99493.1 (Sugar phosphate isomerase/epimerase); ADM99491.1 (Oxidoreductase); lffE (Protein involved in (DEPRECATED) molecular function unknown and (DEPRE); yegT (Nucleoside permease nupG); ADM99036.1 (Protein involved in (DEPRECATED) molecular function unknown and (DEPRE); ADM99037.1 (Probable methyltransferase); ADM99038.1 (Oxidoreductase); ADM99039.1 (Carbamoyl-phosphate synthase small chain); vioA (Nucleotide sugar transaminase)
Inositol catabolic process, and Xylose isomerase-like, TIM barrel domain: ydgJ (Predicted oxidoreductase); ADM96972.1 (Epi-inositol hydrolase); ADM96981.1 (Myo-inositol 2-dehydrogenase); ADM96982.1 (5-keto-2-deoxygluconokinase / uncharacterized domain protein); mocC (Inosose dehydratase); ADM96984.1 (Protein involved in carbohydrate catabolic process); ADM99493.1 (Sugar phosphate isomerase/epimerase); ADM99491.1 (Oxidoreductase); lffE (Protein involved in (DEPRECATED) molecular function unknown and (DEPRE); yegT (Nucleoside permease nupG)
Inositol catabolic process: ADM96972.1 (Epi-inositol hydrolase); ADM96981.1 (Myo-inositol 2-dehydrogenase); ADM96982.1 (5-keto-2-deoxygluconokinase / uncharacterized domain protein); mocC (Inosose dehydratase); ADM96984.1 (Protein involved in carbohydrate catabolic process)
Mixed, incl. ATP-grasp domain, and DegT/DnrJ/EryC1/StrS aminotransferase: ADM99036.1 (Protein involved in (DEPRECATED) molecular function unknown and (DEPRE); ADM99037.1 (Probable methyltransferase); ADM99038.1 (Oxidoreductase); ADM99039.1 (Carbamoyl-phosphate synthase small chain); vioA (Nucleotide sugar transaminase)
Mixed, incl. Amino acid:cation symporter activity, and DUF218 domain: yqaA (Conserved inner membrane protein); yqaB (fructose-1-P and 6-phosphogluconate phosphatase); gltP (Proton glutamate symport protein); ydcF (Protein involved in (DEPRECATED) molecular function unknown and (DEPRE); ygjR (NAD-dependent oxidoreductase)
Mixed, incl. Spermine catabolic process, and Peptidyl-serine acetylation: ADM96951.1 (Protein involved in (DEPRECATED) molecular function unknown and (DEPRE); ADM96952.1 (Protein involved in N-acetyltransferase activity, protein modification); ADM98834.1 (Protein involved in (DEPRECATED) molecular function unknown and (DEPRE); ADM98833.1 (Putative ribosomal-protein-serine acetyltransferase); ADM98832.1 (Family S45 unassigned peptidase)
Mixed, incl. Sugar phosphate transporter, and Enolase C-terminal domain-like: garD ((D)-galactarate dehydrogenase); ADM99837.1 (Protein involved in (DEPRECATED) molecular function unknown and (DEPRE); gudP (Predicted D-glucarate transporter); gudX (D-glucarate dehydratase-related protein); gudD (D-glucarate dehydratase); garL (alpha-dehydro-beta-deoxy-D-glucarate aldolase); ADM97927.1 (D-glucarate permease); ADM97928.1 (3-oxoacyl-[acyl-carrier protein] reductase); yfiR (Protein involved in (DEPRECATED) molecular function unknown and (DEPRE); yfiN (Protein involved in (DEPRECATED) molecular function unknown, signal tr); cdaR (Regulatory protein for D-galactarate, D-glucarate, and D-glycerate met); lfeW (Mandelate racemase/muconate lactonizing enzyme family protein); ADN00017.1 (Protein involved in hydrolase activity); yfeG (Ethanolamine operon regulatory protein); uhpT (Protein involved in transporter activity, carbohydrate catabolic proce); uhpC (Membrane protein regulates uhpT expression); uhpB (Sensor protein uhpB); uhpA (DNA-binding response regulator in two-component regulatory system wtih); ADM96932.1 (Mandelate racemase/muconate lactonizing enzyme family protein); ADM98974.1 (Protein involved in transporter activity and transport); ADM98972.1 (Arylamine N-acetyltransferase 1); ADN00349.1 (Mandelate racemase/muconate lactonizing enzyme family protein); ADM99836.1 (Protein involved in (DEPRECATED) molecular function unknown and (DEPRE)
Enolase C-terminal domain-like, and Galactarate metabolic process: garD ((D)-galactarate dehydrogenase); ADM99837.1 (Protein involved in (DEPRECATED) molecular function unknown and (DEPRE); gudP (Predicted D-glucarate transporter); gudX (D-glucarate dehydratase-related protein); gudD (D-glucarate dehydratase); garL (alpha-dehydro-beta-deoxy-D-glucarate aldolase); lfeW (Mandelate racemase/muconate lactonizing enzyme family protein); ADN00017.1 (Protein involved in hydrolase activity); ADM96932.1 (Mandelate racemase/muconate lactonizing enzyme family protein); ADN00349.1 (Mandelate racemase/muconate lactonizing enzyme family protein); ADM99836.1 (Protein involved in (DEPRECATED) molecular function unknown and (DEPRE)
Aldaric acid catabolic process, and Mandelate racemase/muconate lactonizing enzyme, conserved site: garD ((D)-galactarate dehydrogenase); gudP (Predicted D-glucarate transporter); gudX (D-glucarate dehydratase-related protein); gudD (D-glucarate dehydratase); garL (alpha-dehydro-beta-deoxy-D-glucarate aldolase); lfeW (Mandelate racemase/muconate lactonizing enzyme family protein)
Glycerate/sugar phosphate transporter, conserved site, and CdaR, GGDEF-like domain: cdaR (Regulatory protein for D-galactarate, D-glucarate, and D-glycerate met); uhpT (Protein involved in transporter activity, carbohydrate catabolic proce); uhpC (Membrane protein regulates uhpT expression); uhpB (Sensor protein uhpB); uhpA (DNA-binding response regulator in two-component regulatory system wtih)
Mixed, incl. Iron ion transport, and ABC transporter, permease protein, BtuC-like: btuF (Periplasmic binding component of cobalamin (vitamin B-12) transporter); fhuB (Fused iron-hydroxamate transporter subunits of ABC superfamily: membra); fhuD (Iron-hydroxamate transporter subunit); fhuC (ATP-binding component of iron-hydroxamate transporter); ADM98713.1 (Ferrichrome-iron receptor); hmuV (ABC-type hemin transport system, ATPase component); indC (Indigoidine synthase); ADM96938.1 (Heme uptake regulator); ADM96939.1 (Fe2+-dicitrate sensor, membrane component); ADN00065.1 (Iron utilization protein); ADM97461.1 (Protein involved in receptor activity, transporter activity, iron ion ); ADM97462.1 (Putative solute-binding periplasmic protein of ABC transporter); ADM99203.1 (Rhamnosyltransferase I, subunit B); ADM99540.1 (Periplasmic binding protein); ADM99541.1 (ABC-type Fe3+-siderophore transport system, permease component); ADM99542.1 (ABC-type Fe3+-siderophores transport systems, ATP-binding component); ADM99543.1 (Iron(III) dicitrate-binding protein); cbsA (Protein involved in 2,3-dihydro-2,3-dihydroxybenzoate dehydrogenase ac); cbsB (2,3-dihydro-2,3-dihydroxybenzoate synthetase, chrysobactin biosynthesi); cbsE (2,3-dihydroxybenzoate-AMP ligase, chrysobactin biosynthesis); cbsC (Isochorismate hydroxymutase 2, chrysobactin biosynthesis); ADN00012.1 (Protein involved in (DEPRECATED) molecular function unknown and (DEPRE); ADM96732.1 (Protein involved in (OBSOLETE) ATP-binding cassette (ABC) transporter ); ADM96731.1 (ABC transporter, periplasmic-binding component); ADM96730.1 (Vitamin B12 ABC transporter, ATPase component BtuD); ADM96720.1 (4'-phosphopantetheinyl transferase entD); ADM97841.1 (S-adenosylmethionine:2-demethylmenaquinone methyltransferase); cbrD (ATP binding protein from the ferric achromobactin permease); cbrC (Ferric achromobactin inner membrane permease component); cbrB (Ferric achromobactin inner membrane permease component); cbrA (Siderophore staphylobactin ABC transporter, substrate-binding protein ); ADM96682.1 (Chorismate mutase I precursor); cbuB (Ferric chrysobactin binding protein); ybdA (Protein involved in transporter activity, iron ion transport and trans); cbuD (Ferrichrysobactin transporter); cbuG (Ferrichrysobactin transporter: ABC permease); cbuC (Ferrichrysobactin transporter, permease); ADM99350.1 (Chrysobactin synthetase cbsF); ADM99351.1 (Protein involved in (DEPRECATED) molecular function unknown and (DEPRE); cbsH (Chrysobactin oligopeptidase CbsH); ADM99353.1 (Hypothetical protein); fct (Ferrichrysobactin receptor); ADN00014.1 (Protein involved in (DEPRECATED) molecular function unknown and (DEPRE); ADN00015.1 (Putative transcriptional regulator); hmuS (Protein involved in iron ion transport); hmuT (Periplasmic hemin-binding protein); hmuU (Hemin ABC transporter, permease protein); ADM99111.1 (Putative cytochrome P450 hydroxylase); ADM99112.1 (Dimodular nonribosomal peptide synthetase); ADM99929.1 (Cytochrome P450); ycbX (Predicted 2Fe-2S cluster-containing protein); ADM97967.1 (Nonribosomal peptide synthetase); btuD (Vitamin B12 transporter subunit : ATP-binding component of ABC superfa); fepA (Protein involved in receptor activity, iron ion binding, siderophore-i); btuC (Vitamin B12 transporter subunit: membrane component of ABC superfamily); ADM99345.1 (Protein involved in (DEPRECATED) molecular function unknown and (DEPRE); ADM96929.1 (Protein involved in (DEPRECATED) molecular function unknown and (DEPRE); ADM96930.1 (Protein involved in receptor activity, iron ion binding, siderophore-i); ADM96931.1 (Protein involved in (DEPRECATED) molecular function unknown and (DEPRE); ADM97639.1 (Protein involved in (DEPRECATED) molecular function unknown and (DEPRE)
Mixed, incl. Secondary metabolic process, and Siderophore transport: ADM98713.1 (Ferrichrome-iron receptor); indC (Indigoidine synthase); ADM96938.1 (Heme uptake regulator); ADM96939.1 (Fe2+-dicitrate sensor, membrane component); ADN00065.1 (Iron utilization protein); ADM97461.1 (Protein involved in receptor activity, transporter activity, iron ion ); ADM97462.1 (Putative solute-binding periplasmic protein of ABC transporter); ADM99203.1 (Rhamnosyltransferase I, subunit B); cbsA (Protein involved in 2,3-dihydro-2,3-dihydroxybenzoate dehydrogenase ac); cbsB (2,3-dihydro-2,3-dihydroxybenzoate synthetase, chrysobactin biosynthesi); cbsE (2,3-dihydroxybenzoate-AMP ligase, chrysobactin biosynthesis); cbsC (Isochorismate hydroxymutase 2, chrysobactin biosynthesis); ADN00012.1 (Protein involved in (DEPRECATED) molecular function unknown and (DEPRE); ADM96720.1 (4'-phosphopantetheinyl transferase entD); ADM96682.1 (Chorismate mutase I precursor); cbuB (Ferric chrysobactin binding protein); ybdA (Protein involved in transporter activity, iron ion transport and trans); cbuD (Ferrichrysobactin transporter); cbuG (Ferrichrysobactin transporter: ABC permease); cbuC (Ferrichrysobactin transporter, permease); ADM99350.1 (Chrysobactin synthetase cbsF); ADM99351.1 (Protein involved in (DEPRECATED) molecular function unknown and (DEPRE); cbsH (Chrysobactin oligopeptidase CbsH); ADM99353.1 (Hypothetical protein); fct (Ferrichrysobactin receptor); ADN00014.1 (Protein involved in (DEPRECATED) molecular function unknown and (DEPRE); ADN00015.1 (Putative transcriptional regulator); ADM99111.1 (Putative cytochrome P450 hydroxylase); ADM99112.1 (Dimodular nonribosomal peptide synthetase); ADM99929.1 (Cytochrome P450); ycbX (Predicted 2Fe-2S cluster-containing protein); ADM97967.1 (Nonribosomal peptide synthetase); fepA (Protein involved in receptor activity, iron ion binding, siderophore-i); ADM99345.1 (Protein involved in (DEPRECATED) molecular function unknown and (DEPRE); ADM96929.1 (Protein involved in (DEPRECATED) molecular function unknown and (DEPRE); ADM96930.1 (Protein involved in receptor activity, iron ion binding, siderophore-i); ADM96931.1 (Protein involved in (DEPRECATED) molecular function unknown and (DEPRE)
Mixed, incl. Secondary metabolic process, and Siderophore transport: indC (Indigoidine synthase); ADN00065.1 (Iron utilization protein); ADM99203.1 (Rhamnosyltransferase I, subunit B); cbsA (Protein involved in 2,3-dihydro-2,3-dihydroxybenzoate dehydrogenase ac); cbsB (2,3-dihydro-2,3-dihydroxybenzoate synthetase, chrysobactin biosynthesi); cbsE (2,3-dihydroxybenzoate-AMP ligase, chrysobactin biosynthesis); cbsC (Isochorismate hydroxymutase 2, chrysobactin biosynthesis); ADM96720.1 (4'-phosphopantetheinyl transferase entD); ADM96682.1 (Chorismate mutase I precursor); cbuB (Ferric chrysobactin binding protein); ybdA (Protein involved in transporter activity, iron ion transport and trans); cbuD (Ferrichrysobactin transporter); cbuG (Ferrichrysobactin transporter: ABC permease); cbuC (Ferrichrysobactin transporter, permease); ADM99350.1 (Chrysobactin synthetase cbsF); ADM99351.1 (Protein involved in (DEPRECATED) molecular function unknown and (DEPRE); cbsH (Chrysobactin oligopeptidase CbsH); ADM99353.1 (Hypothetical protein); fct (Ferrichrysobactin receptor); ADM99111.1 (Putative cytochrome P450 hydroxylase); ADM99112.1 (Dimodular nonribosomal peptide synthetase); ADM99929.1 (Cytochrome P450); ycbX (Predicted 2Fe-2S cluster-containing protein); ADM97967.1 (Nonribosomal peptide synthetase); ADM99345.1 (Protein involved in (DEPRECATED) molecular function unknown and (DEPRE)
Mixed, incl. Secondary metabolic process, and Siderophore transport: indC (Indigoidine synthase); ADN00065.1 (Iron utilization protein); cbsA (Protein involved in 2,3-dihydro-2,3-dihydroxybenzoate dehydrogenase ac); cbsB (2,3-dihydro-2,3-dihydroxybenzoate synthetase, chrysobactin biosynthesi); cbsE (2,3-dihydroxybenzoate-AMP ligase, chrysobactin biosynthesis); cbsC (Isochorismate hydroxymutase 2, chrysobactin biosynthesis); ADM96720.1 (4'-phosphopantetheinyl transferase entD); ADM96682.1 (Chorismate mutase I precursor); cbuB (Ferric chrysobactin binding protein); ybdA (Protein involved in transporter activity, iron ion transport and trans); cbuD (Ferrichrysobactin transporter); cbuG (Ferrichrysobactin transporter: ABC permease); cbuC (Ferrichrysobactin transporter, permease); ADM99350.1 (Chrysobactin synthetase cbsF); ADM99351.1 (Protein involved in (DEPRECATED) molecular function unknown and (DEPRE); cbsH (Chrysobactin oligopeptidase CbsH); ADM99353.1 (Hypothetical protein); fct (Ferrichrysobactin receptor); ADM99112.1 (Dimodular nonribosomal peptide synthetase); ADM99345.1 (Protein involved in (DEPRECATED) molecular function unknown and (DEPRE)
Siderophore metabolic process, and Thioesterase: indC (Indigoidine synthase); cbsA (Protein involved in 2,3-dihydro-2,3-dihydroxybenzoate dehydrogenase ac); cbsB (2,3-dihydro-2,3-dihydroxybenzoate synthetase, chrysobactin biosynthesi); cbsE (2,3-dihydroxybenzoate-AMP ligase, chrysobactin biosynthesis); cbsC (Isochorismate hydroxymutase 2, chrysobactin biosynthesis); ADM96720.1 (4'-phosphopantetheinyl transferase entD); ADM96682.1 (Chorismate mutase I precursor); ADM99350.1 (Chrysobactin synthetase cbsF); ADM99351.1 (Protein involved in (DEPRECATED) molecular function unknown and (DEPRE); cbsH (Chrysobactin oligopeptidase CbsH); ADM99112.1 (Dimodular nonribosomal peptide synthetase)
Biosynthesis of siderophore group nonribosomal peptides, and Putative esterase: cbsA (Protein involved in 2,3-dihydro-2,3-dihydroxybenzoate dehydrogenase ac); cbsB (2,3-dihydro-2,3-dihydroxybenzoate synthetase, chrysobactin biosynthesi); cbsE (2,3-dihydroxybenzoate-AMP ligase, chrysobactin biosynthesis); cbsC (Isochorismate hydroxymutase 2, chrysobactin biosynthesis); ADM99350.1 (Chrysobactin synthetase cbsF); cbsH (Chrysobactin oligopeptidase CbsH)
Methyltransferase HemK-like, and RF-1 domain: prmC (Release factors RF-1 and RF-2 N5-glutamine methyltransferase); prmB (Ribosomal protein L3 N5-glutamine methyltransferase); ychF (Predicted GTP-binding protein); pth (peptidyl-tRNA hydrolase); prfA (Peptide chain release factor RF-1)
Transmembrane secretion effector, and ABC transporter, permease protein, BtuC-like: cbuB (Ferric chrysobactin binding protein); ybdA (Protein involved in transporter activity, iron ion transport and trans); cbuD (Ferrichrysobactin transporter); cbuG (Ferrichrysobactin transporter: ABC permease); cbuC (Ferrichrysobactin transporter, permease)
Cytochrome P450, and Toxin metabolic process: ADM99203.1 (Rhamnosyltransferase I, subunit B); ADM99111.1 (Putative cytochrome P450 hydroxylase); ADM99929.1 (Cytochrome P450); ycbX (Predicted 2Fe-2S cluster-containing protein); ADM97967.1 (Nonribosomal peptide synthetase)
Mixed, incl. Siderophore uptake transmembrane transporter activity, and Esterase-like: ADM98713.1 (Ferrichrome-iron receptor); ADM96938.1 (Heme uptake regulator); ADM96939.1 (Fe2+-dicitrate sensor, membrane component); ADM97461.1 (Protein involved in receptor activity, transporter activity, iron ion ); ADM97462.1 (Putative solute-binding periplasmic protein of ABC transporter); ADN00012.1 (Protein involved in (DEPRECATED) molecular function unknown and (DEPRE); ADN00014.1 (Protein involved in (DEPRECATED) molecular function unknown and (DEPRE); ADN00015.1 (Putative transcriptional regulator); fepA (Protein involved in receptor activity, iron ion binding, siderophore-i); ADM96929.1 (Protein involved in (DEPRECATED) molecular function unknown and (DEPRE); ADM96930.1 (Protein involved in receptor activity, iron ion binding, siderophore-i); ADM96931.1 (Protein involved in (DEPRECATED) molecular function unknown and (DEPRE)
Siderophore uptake transmembrane transporter activity, and RNA polymerase sigma-70 like: ADM98713.1 (Ferrichrome-iron receptor); ADM96938.1 (Heme uptake regulator); ADM96939.1 (Fe2+-dicitrate sensor, membrane component); ADM97461.1 (Protein involved in receptor activity, transporter activity, iron ion ); ADM97462.1 (Putative solute-binding periplasmic protein of ABC transporter)
ABC transporter, permease protein, BtuC-like, and Periplasmic binding protein: btuF (Periplasmic binding component of cobalamin (vitamin B-12) transporter); fhuB (Fused iron-hydroxamate transporter subunits of ABC superfamily: membra); fhuD (Iron-hydroxamate transporter subunit); fhuC (ATP-binding component of iron-hydroxamate transporter); hmuV (ABC-type hemin transport system, ATPase component); ADM99540.1 (Periplasmic binding protein); ADM99541.1 (ABC-type Fe3+-siderophore transport system, permease component); ADM99542.1 (ABC-type Fe3+-siderophores transport systems, ATP-binding component); ADM99543.1 (Iron(III) dicitrate-binding protein); ADM96732.1 (Protein involved in (OBSOLETE) ATP-binding cassette (ABC) transporter ); ADM96731.1 (ABC transporter, periplasmic-binding component); ADM96730.1 (Vitamin B12 ABC transporter, ATPase component BtuD); ADM97841.1 (S-adenosylmethionine:2-demethylmenaquinone methyltransferase); cbrD (ATP binding protein from the ferric achromobactin permease); cbrC (Ferric achromobactin inner membrane permease component); cbrB (Ferric achromobactin inner membrane permease component); cbrA (Siderophore staphylobactin ABC transporter, substrate-binding protein ); hmuS (Protein involved in iron ion transport); hmuT (Periplasmic hemin-binding protein); hmuU (Hemin ABC transporter, permease protein); btuD (Vitamin B12 transporter subunit : ATP-binding component of ABC superfa); btuC (Vitamin B12 transporter subunit: membrane component of ABC superfamily); ADM97639.1 (Protein involved in (DEPRECATED) molecular function unknown and (DEPRE)
ABC transporter, permease protein, BtuC-like, and Periplasmic binding protein: btuF (Periplasmic binding component of cobalamin (vitamin B-12) transporter); fhuB (Fused iron-hydroxamate transporter subunits of ABC superfamily: membra); fhuD (Iron-hydroxamate transporter subunit); fhuC (ATP-binding component of iron-hydroxamate transporter); ADM99540.1 (Periplasmic binding protein); ADM99541.1 (ABC-type Fe3+-siderophore transport system, permease component); ADM99542.1 (ABC-type Fe3+-siderophores transport systems, ATP-binding component); ADM99543.1 (Iron(III) dicitrate-binding protein); ADM96732.1 (Protein involved in (OBSOLETE) ATP-binding cassette (ABC) transporter ); ADM96731.1 (ABC transporter, periplasmic-binding component); ADM96730.1 (Vitamin B12 ABC transporter, ATPase component BtuD); ADM97841.1 (S-adenosylmethionine:2-demethylmenaquinone methyltransferase); cbrD (ATP binding protein from the ferric achromobactin permease); cbrC (Ferric achromobactin inner membrane permease component); cbrB (Ferric achromobactin inner membrane permease component); cbrA (Siderophore staphylobactin ABC transporter, substrate-binding protein ); btuD (Vitamin B12 transporter subunit : ATP-binding component of ABC superfa); btuC (Vitamin B12 transporter subunit: membrane component of ABC superfamily)
Periplasmic binding protein, and ABC transporter, permease protein, BtuC-like: btuF (Periplasmic binding component of cobalamin (vitamin B-12) transporter); fhuB (Fused iron-hydroxamate transporter subunits of ABC superfamily: membra); fhuD (Iron-hydroxamate transporter subunit); fhuC (ATP-binding component of iron-hydroxamate transporter); ADM99540.1 (Periplasmic binding protein); ADM99541.1 (ABC-type Fe3+-siderophore transport system, permease component); ADM99542.1 (ABC-type Fe3+-siderophores transport systems, ATP-binding component); ADM99543.1 (Iron(III) dicitrate-binding protein); ADM96732.1 (Protein involved in (OBSOLETE) ATP-binding cassette (ABC) transporter ); ADM96731.1 (ABC transporter, periplasmic-binding component); ADM96730.1 (Vitamin B12 ABC transporter, ATPase component BtuD); btuD (Vitamin B12 transporter subunit : ATP-binding component of ABC superfa); btuC (Vitamin B12 transporter subunit: membrane component of ABC superfamily)
